One subsystem of AGORA2 Parabacteroides johnsonii CL02T12C29, a genome-scale metabolic model of Parabacteroides johnsonii CL02T12C29, version 2.01: 12 reactions and 30 genes.
Reactions are grouped by the subsystem they have in other AGORA2 strains.

- Acetoacetate + ATP + CoA -> Acetoacetyl-CoA + AMP + Diphosphate in the cytoplasm. Acetoacetyl Coenzyme A:Acetate Coa-Transferase (EC 6.2.1.16), encoded by (WP_008157663.1 or WP_008155740.1 or HMPREF1077_RS15185 or HMPREF1077_RS14130 or WP_008157902.1 or HMPREF1077_RS02480 or HMPREF1077_RS07025 or HMPREF1077_RS06850) and unknown gene.
- ATP + H+ + Isobutyrate, 2-Methylpropanoate <-> 2-Methylpropanoyl phosphate + ADP in the cytoplasm. ATP:branched-chain-fatty-acid 1-phosphotransferase, encoded by WP_008154843.1 or WP_008150997.1.
- (Z)-but-2-ene-1,2,3-tricarboxylate + H2O <-> (2S,3R)-3-hydroxybutane-1,2,3-tricarboxylate in the cytoplasm. 2-Methylisocitrate Dehydratase (EC 4.2.1.99), encoded by WP_008155928.1 or WP_008156047.1.
- Succinyl-CoA <-> (R)-methylmalonyl-CoA(5-) in the cytoplasm. Methylmalonyl-CoA mutase (EC 5.4.99.2), encoded by HMPREF1077_RS12255 or HMPREF1077_RS12260 or WP_008151473.1.
- (R)-methylmalonyl-CoA(5-) <-> (S)-methylmalonyl-CoA(5-) in the cytoplasm. methylmalonyl-CoA epimerase (EC 5.1.99.1), encoded by HMPREF1077_RS05680 or WP_008155407.1.
- (S)-methylmalonyl-CoA(5-) + Pyruvate <-> Oxaloacetate + Propanoyl-CoA in the cytoplasm. S 2 Methyl 3 oxopropanoyl CoA pyruvate carboxyltransferase, encoded by WP_008158061.1 or HMPREF1077_RS15715.
- Malonyl-CoA + Pyruvate <-> Acetyl-CoA + Oxaloacetate in the cytoplasm. Malonyl CoA pyruvate carboxytransferase, encoded by HMPREF1077_RS15715 or WP_008158061.1.
- choloyl-CoA(4-) + Propanoyl-CoA <-> 3alpha,7alpha,12alpha-trihydroxy-24-oxo-5beta-cholestan-26-oyl-CoA(4-) + CoA in the cytoplasm. Propanoyl-CoA:acetyl-CoA C-acyltransferase, encoded by WP_008155597.1 or HMPREF1077_RS05850 or HMPREF1077_RS06430.
- phosphate + Propanoyl-CoA -> CoA + Propanoyl phosphate in the cytoplasm. Phosphate acetyltransferase (EC 2.3.1.8), encoded by HMPREF1077_RS09555 or WP_008156503.1.
- ADP + Propanoyl phosphate <-> ATP + Propionate in the cytoplasm. Propionate kinase (EC 2.7.2.1), encoded by WP_008156505.1 or HMPREF1077_RS09560.
- CoA + 3-oxopropanoate + NADP+ <-> H+ + Malonyl-CoA + NADPH in the cytoplasm. 3-Oxopropanoate:NADP+ oxidoreductase (decarboxylating, CoA-acetylating), encoded by WP_008146330.1 or HMPREF1077_RS09200.
- 2-Oxobutanoate + CoA -> Formate + Propanoyl-CoA in the cytoplasm. 2-Oxobutanoate formate lyase (EC 2.3.1.54), encoded by HMPREF1077_RS10660 or HMPREF1077_RS13490.

Genes: WP_008157663.1, WP_008155740.1, HMPREF1077_RS15185, HMPREF1077_RS14130, WP_008157902.1, HMPREF1077_RS02480, HMPREF1077_RS07025, HMPREF1077_RS06850, WP_008154843.1, WP_008150997.1, HMPREF1077_RS15715, WP_008158061.1, WP_008155928.1, WP_008156047.1, HMPREF1077_RS05680, WP_008155407.1, HMPREF1077_RS12255, HMPREF1077_RS12260, WP_008151473.1, WP_008146330.1, HMPREF1077_RS09200, HMPREF1077_RS10660, HMPREF1077_RS13490, WP_008156505.1, HMPREF1077_RS09560, WP_008155597.1, HMPREF1077_RS05850, HMPREF1077_RS06430, HMPREF1077_RS09555, WP_008156503.1

Subsystem: Propanoate metabolism